A KEGG organism pathway
Organism: Chryseobacterium taklimakanense (Prokaryotes > Bacteria > Bacteroidota > Chryseobacterium)
Genes are placed on KEGG's reference pathway by orthology. The organism may not use every step.

## Genes
* mfd (4412677_01803): Transcription-repair-coupling factor [K03723; EC 5.6.2.4]
* uvrA_1 (4412677_00274): Excinuclease ABC subunit A [K03701]
* uvrA_2 (4412677_00333): Excinuclease ABC subunit A [K03701]
* uvrB (4412677_01539): excinuclease ABC subunit B [K03702]
* uvrC (4412677_02314): Excinuclease ABC subunit C [K03703]
* pcrA (4412677_02450): ATP-dependent DNA helicase pcrA [K03657; EC 5.6.2.4]
* polA (4412677_02453): DNA polymerase I [K02335; EC 2.7.7.7]
* ligA (4412677_00830): DNA ligase [K01972; EC 6.5.1.2]

The pathway described above: Nucleotide excision repair - Chryseobacterium taklimakanense
KEGG pathway ctak03420
Class: Genetic Information Processing > Replication and repair

Nucleotide excision repair (NER) is a mechanism to recognize and repair bulky DNA damage caused by compounds, environmental carcinogens, and exposure to UV-light. In humans hereditary defects in the NER pathway are linked to at least three diseases: xeroderma pigmentosum (XP), Cockayne syndrome (CS), and trichothiodystrophy (TTD). The repair of damaged DNA involves at least 30 polypeptides within two different sub-pathways of NER known as transcription-coupled repair (TCR-NER) and global genome repair (GGR-NER). TCR refers to the expedited repair of lesions located in the actively transcribed strand of genes by RNA polymerase II (RNAP II). In GGR-NER the first step of damage recognition involves XPC-hHR23B complex together with XPE complex (in prokaryotes, uvrAB complex). The following steps of GGR-NER and TCR-NER are similar.
